Propionibacterium freudenreichii CB129slpB

Carbohydrate-active enzymes of this genome, by CAZy family (locus or protein name [GenBank protein]).
Taxonomy ID: 1744
Lineage: cellular organisms; Bacteria; Bacillati; Actinomycetota; Actinomycetes; Propionibacteriales; Propionibacteriaceae; Propionibacterium
Glycoside Hydrolases (GH) in 18 proteins; GlycosylTransferases (GT) in 33 proteins; Carbohydrate Esterases (CE) in 1 proteins; Carbohydrate-Binding Modules (CBM) in 5 proteins

GH2
  CB129slpB_1853 [AWY96531.1]
  CB129slpB_0380 [AWY95101.1]
GH3
  CB129slpB_0337 [AWY95059.1]
  CB129slpB_1830 (fragment) [AWY96508.1]
GH13
  CB129slpB_1155 [AWY95854.1]
  CB129slpB_1156 [AWY95855.1]
  CB129slpB_2103 [AWY96776.1]
  CB129slpB_2091 [AWY96765.1]
GH73
  CB129slpB_0087 [AWY94811.1]
GH77
  CB129slpB_1439 [AWY96128.1]
  CB129slpB_0233 [AWY94957.1]
GH95
  CB129slpB_0538 [AWY95253.1]
GH184
  CB129slpB_0646 [AWY95359.1]
GHnc
  CB129slpB_1559 [AWY96248.1]
GHnc+CBM50
  CB129slpB_2012 [AWY96687.1]
GT2
  CB129slpB_0115 [AWY94839.1]
  CB129slpB_0081 [AWY94805.1]
  CB129slpB_0096 (fragment) [AWY94820.1]
  CB129slpB_0120 (fragment) [AWY94844.1]
  CB129slpB_0045 [AWY94770.1]
  CB129slpB_0393 [AWY95113.1]
  CB129slpB_1202 (fragment) [AWY95900.1]
  CB129slpB_0126 [AWY94850.1]
  CB129slpB_0094 [AWY94818.1]
  CB129slpB_0083 (GtfB) [AWY94807.1]
  CB129slpB_1129 [AWY95828.1]
  CB129slpB_1448 [AWY96137.1]
  CB129slpB_0093 [AWY94817.1]
  CB129slpB_0082 [AWY94806.1]
  CB129slpB_0044 [AWY94769.1]
  CB129slpB_1203 (fragment) [AWY95901.1]
GT2+GT2
  CB129slpB_0092 [AWY94816.1]
GT4
  CB129slpB_0652 [AWY95365.1]
  CB129slpB_1560 [AWY96249.1]
  CB129slpB_1539 [AWY96228.1]
  CB129slpB_0991 [AWY95693.1]
  CB129slpB_0169 [AWY94893.1]
  CB129slpB_0004 [AWY94730.1]
GT20
  CB129slpB_1012 [AWY95714.1]
GT28
  CB129slpB_0716 (MurG) [AWY95429.1]
GT35
  CB129slpB_1154 [AWY95853.1]
GT39
  CB129slpB_0537 [AWY95252.1]
GT51
  CB129slpB_2094 [AWY96768.1]
  CB129slpB_0390 [AWY95111.1]
GT119
  CB129slpB_0715 [AWY95428.1]
  CB129slpB_0375 [AWY95096.1]
GTnc
  CB129slpB_0382 [AWY95103.1]
  CB129slpB_2092 [AWY96766.1]
CE14
  CB129slpB_0581 [AWY95294.1]
CBM48+GH13
  CB129slpB_0139 [AWY94863.1]
  CB129slpB_1151 [AWY95850.1]
  CB129slpB_1158 [AWY95857.1]
CBM50
  CB129slpB_0197 [AWY94921.1]